RNA biosynthesis > RNA polymerase II-dependent transcription > transcription initiation > TFIIh basal transcription factor complex > core module > component TFB5
Digitaria exilis, MapMan bin assignment (PLAZA 5.0)

Identifier: 15.3.3.5.1.7
Parent bin: RNA biosynthesis > RNA polymerase II-dependent transcription > transcription initiation > TFIIh basal transcription factor complex > core module

Genes assigned to this bin (2):
- Dexi3B01G0008390
- Dexi3A01G0008330
